Organism: Oryza brachyantha
Source: MapMan bin assignment (PLAZA 5.0)

Subgroup 1 (3):
- OB04G20080
- LOC102707864 (probable receptor-like protein kinase At1g49730)
- LOC102716334 (probable receptor-like protein kinase At1g49730)

Subgroup 2 (1):
OB04G22730

Subgroup 3 (1):
- LOC102718736 (probably inactive receptor-like protein kinase At2g46850)

MapMan bin: Protein modification > phosphorylation > TKL protein kinase superfamily > URK kinase families
Identifier: 18.4.1.29
Parent bin: Protein modification > phosphorylation > TKL protein kinase superfamily
Child terms with annotated genes: Protein modification > phosphorylation > TKL protein kinase superfamily > URK kinase families > protein kinase (URK-1) (3); Protein modification > phosphorylation > TKL protein kinase superfamily > URK kinase families > protein kinase (URK-2) (1); Protein modification > phosphorylation > TKL protein kinase superfamily > URK kinase families > protein kinase (URK-3) (1)
